Target: FSD1L
Organism: Homo sapiens
Evidence: text mining, prediction, high-throughput screens or automatic expansion of pathway diagrams; not curated as such by hand
Identifier: Q9BXM9
Protein name: FSD1-like protein

Text-mined or predicted regulation:
1. Transcription factors without a cited paper, each regulates transcription of FSD1L: CTCF, E2F4, EGR1, FOS, FOXA1, GATA3, HNF4A, TFAP2C [PAZAR, DoRothEA confidence D]; EP300 [ENCODE-distal]; SNAPC4 [ReMap, DoRothEA confidence D]